Organism: Streptomyces violaceoruber. Proteins placed by automatic annotation (unreviewed entries).

Sub-pathway: pyridoxine 5'-phosphate from D-erythrose 4-phosphate
Step 3 of 5: phosphoserine transaminase (EC 2.6.1.52). Genes: serC (B1H20_20370, A0A1V0UEC7)
  4-(phosphooxy)-L-threonine + 2-oxoglutarate = (R)-3-hydroxy-2-oxo-4-phosphooxybutanoate + L-glutamate [RHEA:16573]
  O-phospho-L-serine + 2-oxoglutarate = 3-phosphooxypyruvate + L-glutamate [RHEA:14329]

Pathway: pyridoxine 5'-phosphate biosynthesis (cofactor biosynthesis) in Streptomyces violaceoruber.
